Protein modification > phosphorylation > CK protein kinase superfamily > protein kinase (CKL)
Sorghum bicolor, MapMan bin assignment (PLAZA 5.0)

Identifier: 18.4.4.1
Parent bin: Protein modification > phosphorylation > CK protein kinase superfamily

Genes assigned to this bin (9):
- LOC110433550 (casein kinase 1-like protein 3)
- LOC110436292 (casein kinase 1-like)
- LOC8059167 (casein kinase 1-like protein 2)
- LOC8066158 (casein kinase 1)
- LOC8066565 (casein kinase 1-like protein 2)
- LOC8070490 (casein kinase 1)
- LOC8078617 (casein kinase I)
- LOC8080405 (casein kinase 1-like protein 3)
- LOC8084684 (casein kinase I)
